Threonine and Lysine Metabolism in Herbidospora mongoliensis NBRC 105882
Subsystem of EMBL GEMs Herbidospora mongoliensis NBRC 105882, a genome-scale metabolic model of Herbidospora mongoliensis NBRC 105882. It holds 13 reactions and 23 genes.
The model file names no subsystems; reactions are grouped by the subsystem or pathway that their identifiers have in BiGG, VMH, KEGG or MetaCyc, so a group may be only a fragment of its pathway.

reaction | equation | compartment | EC | gene rule | PMID
Aspartate kinase | L-Aspartate + ATP <=> 4-Phospho-L-aspartate + ADP | cytosol | 2.7.2.4 | WP_066375613.1 | -
Aspartate-semialdehyde dehydrogenase | L-Aspartate 4-semialdehyde + NADP+ + Phosphate <=> 4-Phospho-L-aspartate + H+ + NADPH | cytosol | 1.2.1.11 | WP_066375610.1 | -
L-allo-threonine dehydrogenase | L-Allo-threonine + NADP+ <=> L-2-Amino-3-oxobutanoate + H+ + NADPH | cytosol | 1.1.1.381 | WP_066368772.1 | -
Homoserine dehydrogenase (NADPH) | L-Homoserine + NADP+ <=> L-Aspartate 4-semialdehyde + H+ + NADPH | cytosol | 1.1.1.3 | WP_083958970.1 | -
Dihydrodipicolinate synthase | L-Aspartate 4-semialdehyde + Pyruvate => 2,3-Dihydrodipicolinate + H+ + 2 H2O | cytosol | - | WP_066361841.1 or WP_066368121.1 or WP_083958354.1 | -
Dihydrodipicolinate reductase (NADPH) | 2,3-Dihydrodipicolinate + H+ + NADPH => NADP+ + 2,3,4,5-Tetrahydrodipicolinate | cytosol | 1.3.1.26 | WP_066364978.1 | -
Tetrahydrodipicolinate succinylase | H2O + Succinyl-CoA + 2,3,4,5-Tetrahydrodipicolinate => CoA + N-Succinyl-2-L-amino-6-oxoheptanedioate | cytosol | 2.3.1.117 | WP_083958216.1 | -
Succinyldiaminopimelate transaminase | 2-Oxoglutarate + N-Succinyl-LL-2,6-diaminoheptanedioate <=> L-Glutamate + N-Succinyl-2-L-amino-6-oxoheptanedioate | cytosol | 2.6.1.17 | WP_066364200.1 or WP_066368181.1 or WP_066371394.1 | -
Homoserine kinase | ATP + L-Homoserine => ADP + H+ + O-Phospho-L-homoserine | cytosol | 2.7.1.39 | WP_066373236.1 | -
Threonine synthase | H2O + O-Phospho-L-homoserine => Phosphate + L-Threonine | cytosol | 4.2.3.1 | WP_066373603.1 or WP_066373691.1 | -
Succinyl-diaminopimelate desuccinylase | H2O + N-Succinyl-LL-2,6-diaminoheptanedioate => LL-2,6-Diaminoheptanedioate + Succinate | cytosol | 3.5.1.18 | WP_066371389.1 or WP_066372158.1 or WP_066372877.1 or WP_083958132.1 | -
Diaminopimelate epimerase | LL-2,6-Diaminoheptanedioate <=> Meso-2,6-Diaminoheptanedioate | cytosol | 5.1.1.7 | WP_066365212.1 | -
Diaminopimelate decarboxylase | Meso-2,6-Diaminoheptanedioate + H+ => CO2 + L-Lysine | cytosol | 4.1.1.20 | WP_066370178.1 or WP_066373216.1 or WP_066373846.1 | -